RNA biosynthesis > transcriptional regulation > B3  transcription factor superfamily
Setaria italica, MapMan bin assignment (PLAZA 5.0)

Identifier: 15.5.5
Parent bin: RNA biosynthesis > transcriptional regulation
Child terms with annotated genes: RNA biosynthesis > transcriptional regulation > B3  transcription factor superfamily > transcription factor (ARF) (24); RNA biosynthesis > transcriptional regulation > B3  transcription factor superfamily > transcription factor (REM) (12); RNA biosynthesis > transcriptional regulation > B3  transcription factor superfamily > transcription factor (RAV/NGATHA) (16); RNA biosynthesis > transcriptional regulation > B3  transcription factor superfamily > transcription factor (LAV-VAL) (2); RNA biosynthesis > transcriptional regulation > B3  transcription factor superfamily > transcription factor (LAV-ABI3) (4)

RNA biosynthesis > transcriptional regulation > B3  transcription factor superfamily > transcription factor (ARF) (24):
- Seita.9G219800
- Seita.3G394000
- Seita.1G077200
- Seita.3G020000
- Seita.5G265200
- Seita.5G321300
- Seita.1G090900
- Seita.3G321500
- Seita.5G004300
- Seita.8G135700
- Seita.3G028100
- Seita.3G179300
- Seita.5G438100
- Seita.4G257800
- Seita.4G040100
- Seita.7G169600
- Seita.6G212000
- Seita.3G147000
- Seita.1G195500
- Seita.7G108100
- Seita.4G240600
- Seita.3G003300
- Seita.1G241500
- Seita.4G262300

RNA biosynthesis > transcriptional regulation > B3  transcription factor superfamily > transcription factor (REM) (12):
Seita.3G202300, Seita.3G372300, Seita.3G372500, Seita.3G372600, Seita.3G372700, Seita.5G005600, Seita.6G024700, Seita.8G067000, Seita.9G166000, Seita.9G167200, Seita.9G356700, Seita.9G515300

RNA biosynthesis > transcriptional regulation > B3  transcription factor superfamily > transcription factor (RAV/NGATHA) (16):
Seita.5G243800, Seita.7G266200, Seita.5G096700, Seita.4G005900, Seita.8G036800, Seita.7G298100, Seita.9G342100, Seita.5G096800, Seita.3G158300, Seita.9G562700, Seita.5G096900, Seita.5G280700, Seita.6G055600, Seita.1G273900, Seita.7G211000, Seita.6G064600

RNA biosynthesis > transcriptional regulation > B3  transcription factor superfamily > transcription factor (LAV-VAL) (2):
Seita.2G353300, Seita.2G432900

RNA biosynthesis > transcriptional regulation > B3  transcription factor superfamily > transcription factor (LAV-ABI3) (4):
Seita.3G016300 Seita.5G293900 Seita.5G423900 Seita.6G001300
